Organism: Gossypium hirsutum
Source: MapMan bin assignment (PLAZA 5.0)

Genes assigned to this bin (2):
- Gohir.D08G200500
- Gohir.A08G181900

MapMan bin: Cell wall organisation > hemicellulose > xyloglucan > biosynthesis > galacturonosyltransferase (XUT1)
Identifier: 21.2.1.1.5
Parent bin: Cell wall organisation > hemicellulose > xyloglucan > biosynthesis
